Archaeosine-tRNA biosynthesis in Halorarum salinum

Class: tRNA modification. Proteins placed by automatic annotation (unreviewed entries).

Member: tRNA-guanine(15) transglycosylase (EC 2.4.2.48). Genes: tgtA (HUG12_06155, A0A7D5QAC8)
  guanosine(15) in tRNA + 7-cyano-7-carbaguanine = 7-cyano-7-carbaguanosine(15) in tRNA + guanine [RHEA:43164]
Other members. Genes: HUG12_06160 (A0A7D5QAX1)
